Polyprenyl Metabolism in Streptomyces noursei ATCC 11455
Subsystem of EMBL GEMs Streptomyces noursei ATCC 11455, a genome-scale metabolic model of Streptomyces noursei ATCC 11455. It holds 5 reactions and 2 genes.
The model file names no subsystems; reactions are grouped by the subsystem or pathway that their identifiers have in BiGG, VMH, KEGG or MetaCyc, so a group may be only a fragment of its pathway.

1. DCPDPS
   Farnesyl diphosphate + 7 Isopentenyl diphosphate -> 7 Diphosphate + (E,E,E,E,E,E,E,Z,Z) Decaprenyl diphosphate  (cytosol)

2. UDPDPS2
   Isopentenyl diphosphate + (E,E,E,E,E,E,E,Z,Z) Decaprenyl diphosphate -> Diphosphate + Undecaprenyl diphosphate  (cytosol)
   Genes: WP_067351770.1

3. Decaprenyl synthase, EC 2.5.1.91
   Farnesyl diphosphate + 7 Isopentenyl diphosphate -> 7 Diphosphate + All trans Decaprenyl diphosphate  (cytosol)

4. Undecaprenyl-diphosphate synthase
   Isopentenyl diphosphate + All trans Decaprenyl diphosphate -> Diphosphate + Undecaprenyl diphosphate  (cytosol)
   Genes: WP_067351770.1

5. 2C-methyl-D-erythritol 2,4 cyclodiphosphate dehydratase
   2-C-methyl-D-erythritol 2,4-cyclodiphosphate + H+ -> 1-hydroxy-2-methyl-2-(E)-butenyl 4-diphosphate + H2O  (cytosol)
   Genes: WP_067346551.1